Arginine and proline metabolism - Xanthomonas prunicola
KEGG pathway xpr00330
Organism: Xanthomonas prunicola (Prokaryotes > Bacteria > other Gammaproteobacteria > Xanthomonas)
Projected from a reference pathway through KEGG orthologs, so not all of it need apply to this organism.
Class: Metabolism > Amino acid metabolism

[Proline biosynthesis, glutamate => proline (module M00015, complete in this genome)]
(1) L-Glutamate => L-Glutamyl 5-phosphate. ATP + L-Glutamate <=> ADP + L-Glutamyl 5-phosphate (R00239, EC 2.7.2.11). Catalysed by glutamate 5-kinase: proB (MUG10_19845).
(2) L-Glutamyl 5-phosphate => L-Glutamate 5-semialdehyde. L-Glutamate 5-semialdehyde + Orthophosphate + NADP+ <=> L-Glutamyl 5-phosphate + NADPH + H+ (R03313, EC 1.2.1.41). Catalysed by glutamate-5-semialdehyde dehydrogenase: MUG10_19850.
(3) L-Glutamate 5-semialdehyde <=> (S)-1-Pyrroline-5-carboxylate. L-Glutamate 5-semialdehyde <=> (S)-1-Pyrroline-5-carboxylate + H2O (R03314). Non-enzymatic.
(4) (S)-1-Pyrroline-5-carboxylate <=> L-Proline. L-Proline + NADP+ <=> (S)-1-Pyrroline-5-carboxylate + NADPH + H+ (R01251, EC 1.5.1.2). Catalysed by pyrroline-5-carboxylate reductase: proC (MUG10_17230).

[Proline degradation, proline => glutamate (module M00970, complete in this genome)]
(1) L-Proline => (S)-1-Pyrroline-5-carboxylate. L-Proline + Quinone <=> (S)-1-Pyrroline-5-carboxylate + Hydroquinone (R01253, EC 1.5.5.2). Catalysed by RHH-type transcriptional regulator, proline utilization regulon repressor / proline dehydrogenase / delta 1-pyrroline-5-carboxylate dehydrogenase: putA (MUG10_12520).
(2) (S)-1-Pyrroline-5-carboxylate <=> L-Glutamate 5-semialdehyde. L-Glutamate 5-semialdehyde <=> (S)-1-Pyrroline-5-carboxylate + H2O (R03314). Non-enzymatic.
(3) L-Glutamate 5-semialdehyde => L-Glutamate. L-Glutamate 5-semialdehyde + NADP+ + H2O <=> L-Glutamate + NADPH + H+ (R13148, EC 1.2.1.88). Catalysed by RHH-type transcriptional regulator, proline utilization regulon repressor / proline dehydrogenase / delta 1-pyrroline-5-carboxylate dehydrogenase: putA.

[Polyamine biosynthesis, arginine => agmatine => putrescine => spermidine (module M00133, partly present)]
(1) L-Arginine => Agmatine. L-Arginine <=> Agmatine + CO2 (R00566, EC 4.1.1.19). Catalysed by arginine decarboxylase: speA (MUG10_12360).
(2) Agmatine => Putrescine. Reaction R01157. No gene is listed for this step.
(3) New starting compound: S-Adenosyl-L-methionine => S-Adenosylmethioninamine. S-Adenosyl-L-methionine + H+ <=> S-Adenosylmethioninamine + CO2 (R00178, EC 4.1.1.50). Catalysed by S-adenosylmethionine decarboxylase: speD (MUG10_07845).
(4) S-Adenosylmethioninamine + Putrescine => Spermidine. S-Adenosylmethioninamine + Putrescine <=> 5'-Methylthioadenosine + Spermidine (R01920, EC 2.5.1.16). Catalysed by spermidine synthase: speE (MUG10_12355).

[GABA biosynthesis, eukaryotes, putrescine => GABA (module M00135, partly present)]
(1) Putrescine => N-Acetylputrescine. Reaction R01156. No gene is listed for this step.
(2) N-Acetylputrescine => N4-Acetylaminobutanal. N-Acetylputrescine + H2O + Oxygen <=> N4-Acetylaminobutanal + Ammonia + Hydrogen peroxide (R04025, EC 1.4.3.4). Catalysed by monoamine oxidase: MUG10_14850.
(3) N4-Acetylaminobutanal => 4-Acetamidobutanoate. N4-Acetylaminobutanal + NAD+ + H2O <=> 4-Acetamidobutanoate + NADH + H+ (R05050, EC 1.2.1.3). Catalysed by aldehyde dehydrogenase (NAD+): MUG10_05665.
(4) 4-Acetamidobutanoate => 4-Aminobutanoate. Reaction R01987. No gene is listed for this step.

[Further reactions]
  gamma-L-Glutamylputrescine => gamma-Glutamyl-gamma-aminobutyraldehyde. gamma-L-Glutamylputrescine + H2O + Oxygen <=> gamma-Glutamyl-gamma-aminobutyraldehyde + Ammonia + Hydrogen peroxide (R07415, EC 1.4.3.-). Catalysed by gamma-glutamylputrescine oxidase: MUG10_19280.
  (S)-1-Pyrroline-5-carboxylate <=> L-Proline. L-Proline + NAD+ <=> (S)-1-Pyrroline-5-carboxylate + NADH + H+ (R01248, EC 1.5.1.2). Catalysed by pyrroline-5-carboxylate reductase: proC.
  L-Arginine => L-Ornithine. L-Arginine + H2O <=> L-Ornithine + Urea (R00551, EC 3.5.3.1). Catalysed by arginase: rocF (MUG10_12095).
  4-Guanidinobutanamide => 4-Guanidinobutanoate. 4-Guanidinobutanamide + H2O <=> 4-Guanidinobutanoate + Ammonia (R03180, EC 3.5.1.4). Catalysed by amidase: MUG10_05055.
  N-Carbamoylputrescine => Putrescine. N-Carbamoylputrescine + H2O <=> Putrescine + CO2 + Ammonia (R01152, EC 3.5.1.53). Catalysed by N-carbamoylputrescine amidase: MUG10_20060.
  4-Aminobutyraldehyde => 4-Aminobutanoate. 4-Aminobutyraldehyde + NADP+ + H2O <=> 4-Aminobutanoate + NADPH + H+ (R01986, EC 1.2.1.3). Catalysed by aldehyde dehydrogenase (NAD+): MUG10_05665.
  4-Aminobutyraldehyde => 4-Aminobutanoate. 4-Aminobutyraldehyde + NAD+ + H2O <=> 4-Aminobutanoate + NADH + H+ (R02549, EC 1.2.1.3). Catalysed by aldehyde dehydrogenase (NAD+): MUG10_05665.
  Putrescine => 4-Aminobutyraldehyde. Putrescine + Pyruvate <=> 4-Aminobutyraldehyde + L-Alanine (R08714, EC 2.6.1.113). Catalysed by putrescine---pyruvate transaminase: MUG10_19300.
  Creatinine => N-Methylhydantoin. Creatinine + H2O <=> N-Methylhydantoin + Ammonia (R02922, EC 3.5.4.21). Catalysed by cytosine/creatinine deaminase: MUG10_06975.
  L-Glutamate 5-semialdehyde => L-Glutamate. L-Glutamate 5-semialdehyde + NAD+ + H2O <=> L-Glutamate + NADH + H+ (R00245, EC 1.2.1.88). Catalysed by RHH-type transcriptional regulator, proline utilization regulon repressor / proline dehydrogenase / delta 1-pyrroline-5-carboxylate dehydrogenase: putA.
  (S)-1-Pyrroline-5-carboxylate => L-Glutamate. (S)-1-Pyrroline-5-carboxylate + NAD+ + 2 H2O <=> L-Glutamate + NADH + H+ (R00707, EC 1.2.1.88). Catalysed by RHH-type transcriptional regulator, proline utilization regulon repressor / proline dehydrogenase / delta 1-pyrroline-5-carboxylate dehydrogenase: putA.
  L-Proline => Hydroxyproline. L-Proline + 2-Oxoglutarate + Oxygen <=> Hydroxyproline + Succinate + CO2 (R01252, EC 1.14.11.2). Catalysed by prolyl 4-hydroxylase: MUG10_06695.
  L-1-Pyrroline-3-hydroxy-5-carboxylate => Hydroxyproline. Hydroxyproline + NAD+ <=> L-1-Pyrroline-3-hydroxy-5-carboxylate + NADH + H+ (R03291, EC 1.5.1.2). Catalysed by pyrroline-5-carboxylate reductase: proC.
  L-1-Pyrroline-3-hydroxy-5-carboxylate => Hydroxyproline. Hydroxyproline + NADP+ <=> L-1-Pyrroline-3-hydroxy-5-carboxylate + NADPH + H+ (R03293, EC 1.5.1.2). Catalysed by pyrroline-5-carboxylate reductase: proC.
  L-4-Hydroxyglutamate semialdehyde => L-erythro-4-Hydroxyglutamate. L-erythro-4-Hydroxyglutamate + NADH + H+ <=> L-4-Hydroxyglutamate semialdehyde + NAD+ + H2O (R05051, EC 1.2.1.88). Catalysed by RHH-type transcriptional regulator, proline utilization regulon repressor / proline dehydrogenase / delta 1-pyrroline-5-carboxylate dehydrogenase: putA.
  L-1-Pyrroline-3-hydroxy-5-carboxylate => L-erythro-4-Hydroxyglutamate. L-1-Pyrroline-3-hydroxy-5-carboxylate + NAD+ + 2 H2O <=> L-erythro-4-Hydroxyglutamate + NADH + H+ (R04444, EC 1.2.1.88). Catalysed by RHH-type transcriptional regulator, proline utilization regulon repressor / proline dehydrogenase / delta 1-pyrroline-5-carboxylate dehydrogenase: putA.
  L-1-Pyrroline-3-hydroxy-5-carboxylate => L-erythro-4-Hydroxyglutamate. L-1-Pyrroline-3-hydroxy-5-carboxylate + NADP+ + 2 H2O <=> L-erythro-4-Hydroxyglutamate + NADPH + H+ (R04445, EC 1.2.1.88). Catalysed by RHH-type transcriptional regulator, proline utilization regulon repressor / proline dehydrogenase / delta 1-pyrroline-5-carboxylate dehydrogenase: putA.
  Peptide => L-Proline. Peptide + H2O <=> L-Proline + Peptide (R00135, EC 3.4.11.5). Catalysed by proline iminopeptidase: pip (MUG10_05520).

[Compounds on the reference map, across all species]
Peptide; S-Adenosyl-L-methionine; Pyruvate; L-Glutamate; Glyoxylate; L-Arginine; L-Ornithine; Urea; Putrescine; L-Proline; Agmatine; Sarcosine; p-Coumaroyl-CoA; Creatine; Spermidine; 4-Aminobutanoate; Feruloyl-CoA; 5-Aminopentanoate; N-Carbamoylputrescine; L-Aspartate 4-semialdehyde; Nitric oxide; 4-Aminobutyraldehyde; Guanidinoacetate; Spermine; D-Proline; Creatinine; Homocarnosine; 1,3-Diaminopropane; 4-Guanidinobutanoate; N-Carbamoylsarcosine; 5-Amino-2-oxopentanoic acid; S-Adenosylmethioninamine; Hydroxyproline; L-Glutamate 5-semialdehyde; N-Acetyl-L-glutamate 5-semialdehyde; Nopaline; Phosphocreatine; N-Methylhydantoin; 4-Guanidinobutanal; N-Acetylputrescine; 4-Acetamidobutanoate; 4-Guanidinobutanamide; Phosphoguanidinoacetate; L-Glutamyl 5-phosphate; N2-Succinyl-L-arginine; Norspermidine; N2-Succinyl-L-ornithine; 1-Pyrroline-2-carboxylate; 5-Guanidino-2-oxopentanoate; (S)-1-Pyrroline-5-carboxylate; Octopine; L-1-Pyrroline-3-hydroxy-5-carboxylate; trans-3-Hydroxy-L-proline; N-Succinyl-L-glutamate; N-Succinyl-L-glutamate 5-semialdehyde; N(omega)-Hydroxyarginine; N4-Acetylaminobutanal; L-4-Hydroxyglutamate semialdehyde; L-Arginine phosphate; (4R)-4-Hydroxy-2-oxoglutarate; L-erythro-4-Hydroxyglutamate; Feruloylputrescine; gamma-L-Glutamylputrescine; gamma-Glutamyl-gamma-aminobutyraldehyde; 4-(L-gamma-Glutamylamino)butanoate; Carboxyspermidine; Carboxynorspermidine; p-Coumaroylputrescine; cis-3-Hydroxy-L-proline

[Modules complete in this genome]
  Proline biosynthesis, glutamate => proline (M00015)
  Proline degradation, proline => glutamate (M00970)

[Related pathways]
  Citrate cycle (TCA cycle); Arginine biosynthesis; Alanine, aspartate and glutamate metabolism; Glycine, serine and threonine metabolism; Cysteine and methionine metabolism; Lysine degradation; beta-Alanine metabolism; D-Amino acid metabolism; Glutathione metabolism; Glyoxylate and dicarboxylate metabolism; Butanoate metabolism; Pantothenate and CoA biosynthesis
